Pathway: Primary immunodeficiency - Sturnira hondurensis
KEGG pathway shon05340
Organism: Sturnira hondurensis (Eukaryotes > Animals > Mammals > Chiroptera)
Genes are placed on KEGG's reference pathway by orthology. The organism may not use every step.
Class: Human Diseases > Immune disease

Primary immunodeficiencies (PIs) are a heterogeneous group of disorders, which affect cellular and humoral immunity or non-specific host defense mechanisms mediated by complement proteins, and cells such as phagocytes and natural killer (NK) cells. These disorders of the immune system cause increased susceptibility to infection, autoimmune disease, and malignancy. Most of PIs are due to genetic defects that affect cell maturation or function at different levels during hematopoiesis. Disruption of the cellular immunity is observed in patients with defects in T cells or both T and B cells. These cellular immunodeficiencies comprise 20% of all PIs. Disorders of humoral immunity affect B-cell differentiation and antibody production. They account for 70% of all PIs.

## Genes
- ADA (118985515): adenosine deaminase [K01488; EC 3.5.4.4]
- CD40 (118985558): tumor necrosis factor receptor superfamily member 5 isoform X1 [K03160]
- CD40LG (118998089): CD40 ligand [K03161]
- UNG (118991211): uracil-DNA glycosylase [K03648; EC 3.2.2.27]
- IL7R (118998771): interleukin-7 receptor subunit alpha [K05072]
- TNFRSF13B (119002778): tumor necrosis factor receptor superfamily member 13B [K05150]
- TNFRSF13C (119002286): tumor necrosis factor receptor superfamily member 13C [K05151]
- TAP1 (118991465): antigen peptide transporter 1 isoform X1 [K05653; EC 7.4.2.14]
- TAP2 (118991466): antigen peptide transporter 2 [K05654; EC 7.4.2.14]
- LCK (118997726): tyrosine-protein kinase Lck [K05856; EC 2.7.10.2]
- CD3D (118994764): T-cell surface glycoprotein CD3 delta chain isoform X1 [K06450]
- CD3E (118994765): T-cell surface glycoprotein CD3 epsilon chain [K06451]
- CD4 (119002350): T-cell surface glycoprotein CD4 [K06454]
- CD8A (118982002): T-cell surface glycoprotein CD8 alpha chain [K06458]
- CD8B (118981992): T-cell surface glycoprotein CD8 beta chain [K06459]
- PTPRC (119003880): receptor-type tyrosine-protein phosphatase C [K06478; EC 3.1.3.48]
- CD79A (119000478): CD79A antigen [K06506]
- ICOS (118985204): inducible T-cell co-stimulator [K06713]
- IKBKG (118994325): NF-kappa-B essential modulator isoform X1 [K07210]
- ZAP70 (118992968): tyrosine-protein kinase ZAP-70 [K07360; EC 2.7.10.2]
- BTK (118996677): tyrosine-protein kinase BTK [K07370; EC 2.7.10.2]
- BLNK (118990295): B-cell linker protein [K07371]
- CIITA (119002940): MHC class II transactivator isoform X1 [K08060; EC 2.7.11.1]
- RFXANK (118975208): regulatory factor X-associated ankyrin-containing protein [K08062]
- RFXAP (118994861): regulatory factor X-associated protein [K08063]
- AIRE (119000319): autoimmune regulator [K10603]
- RAG1 (118983214): V(D)J recombination-activating protein 1 [K10628; EC 2.3.2.27]
- DCLRE1C (118997119): DNA cross-link repair 1C protein [K10887; EC 3.1.-.-]
- RAG2 (118983215): recombination-activating protein 2 [K10988]
- AICDA (119002541): activation-induced cytidine deaminase [K10989; EC 3.5.4.38]
- JAK3 (118975019): tyrosine-protein kinase JAK3 [K11218; EC 2.7.10.2]
- ORAI1 (118991071): calcium release-activated calcium channel protein 1 [K16056]
